Minicystis-rosea (paromita98/RECONSTRUCTION-OF-GENOME-SCALE-METABOLIC-MODEL): type I lipoteichoic acid biosynthesis (S. aureus)
Organism: Minicystis rosea
47 reactions.

- Glycerol-3-phosphate + CDP-diacylglycerol ⇌ CMP + Phosphatidylglycerophosphate in the cytosol. CDPdiacylglycerol:sn-glycerol-3-phosphate 3-phosphatidyltransferase (EC 2.7.8.5), no gene assigned.
- H2O + Phosphatidylglycerophosphate → H+ + Phosphate + Phosphatidylglycerol in the cytosol. Phosphatidylglycerophosphate phosphohydrolase (EC 3.1.3.27), no gene assigned.
- H2O + Phosphatidylglycerophosphate → H+ + Phosphate + Phospatidylglycerol (Ecoli) in the cytosol. Phosphatidylglycerol phosphate phosphatase (Ecoli) (EC 3.1.3.27), no gene assigned.
- ATP + 1,2-Diacyl-sn-glycerol ⇌ ADP + 1,2-diacyl-sn-glycerol 3-phosphate in the cytosol. ATP:1,2-diacylglycerol 3-phosphotransferase (EC 2.7.1.107), no gene assigned.
- ATP + 1,2-Diacyl-sn-glycerol didodecanoyl → ADP + 1,2-didodecanoyl-sn-glycerol 3-phosphate in the cytosol. diacylglycerol kinase (n-C12:0) (EC 2.7.1.107), no gene assigned.
- ATP + 1,2-Diacyl-sn-glycerol ditetradecanoyl → ADP + 1,2-ditetradecanoyl-sn-glycerol 3-phosphate in the cytosol. diacylglycerol kinase (n-C14:0) (EC 2.7.1.107), no gene assigned.
- ATP + 1,2-Diacyl-sn-glycerol ditetradec-7-enoyl → ADP + 1,2-ditetradec-7-enoyl-sn-glycerol 3-phosphate in the cytosol. diacylglycerol kinase (n-C14:1) (EC 2.7.1.107), no gene assigned.
- ATP + 1,2-Diacyl-sn-glycerol dihexadecanoyl → ADP + 1,2-dihexadecanoyl-sn-glycerol 3-phosphate in the cytosol. diacylglycerol kinase (n-C16:0) (EC 2.7.1.107), no gene assigned.
- ATP + 1,2-Diacyl-sn-glycerol dihexadec-9-enoyl → ADP + 1,2-dihexadec-9-enoyl-sn-glycerol 3-phosphate in the cytosol. diacylglycerol kinase (n-C16:1) (EC 2.7.1.107), no gene assigned.
- ATP + 1,2-Diacyl-sn-glycerol dioctadecanoyl → ADP + 1,2-dioctadecanoyl-sn-glycerol 3-phosphate in the cytosol. diacylglycerol kinase (n-C18:0) (EC 2.7.1.107), no gene assigned.
- ATP + 1,2-Diacyl-sn-glycerol dioctadec-11-enoyl → ADP + 1,2-dioctadec-11-enoyl-sn-glycerol 3-phosphate in the cytosol. diacylglycerol kinase (n-C18:1) (EC 2.7.1.107), no gene assigned.
- Glycerol-3-phosphate + CDP-1,2-didodecanoylglycerol → CMP + Phosphatidylglycerophosphate didodecanoyl in the cytosol. Phosphatidylglycerol synthase (n-C12:0) (EC 2.7.8.5), no gene assigned.
- H2O + Phosphatidylglycerophosphate didodecanoyl → H+ + Phosphate + Phosphatidylglycerol didodecanoyl in the cytosol. phosphatidylglycerol phosphate phosphatase (n-C14:0) (EC 3.1.3.27), no gene assigned.
- Glycerol-3-phosphate + CDP-1,2-ditetradecanoylglycerol → CMP + Phosphatidylglycerophosphate ditetradecanoyl in the cytosol. Phosphatidylglycerol synthase (n-C14:0) (EC 2.7.8.5), no gene assigned.
- H2O + Phosphatidylglycerophosphate ditetradecanoyl → H+ + Phosphate + Phosphatidylglycerol ditetradecanoyl in the cytosol. phosphatidylglycerol phosphate phosphatase (n-C14:0) (EC 3.1.3.27), no gene assigned.
- Glycerol-3-phosphate + CDP-1,2-ditetradec-7-enoylglycerol → CMP + Phosphatidylglycerophosphate ditetradec-7-enoyl in the cytosol. Phosphatidylglycerol synthase (n-C14:1) (EC 2.7.8.5), no gene assigned.
- H2O + Phosphatidylglycerophosphate ditetradec-7-enoyl → H+ + Phosphate + Phosphatidylglycerol ditetradec-7-enoyl in the cytosol. phosphatidylglycerol phosphate phosphatase (n-C14:1) (EC 3.1.3.27), no gene assigned.
- Glycerol-3-phosphate + CDP-1,2-dihexadecanoylglycerol → CMP + Phosphatidylglycerophosphate dihexadecanoyl in the cytosol. Phosphatidylglycerol synthase (n-C16:0) (EC 2.7.8.5), no gene assigned.
- H2O + Phosphatidylglycerophosphate dihexadecanoyl → H+ + Phosphate + Phosphatidylglycerol dihexadecanoyl in the cytosol. phosphatidylglycerol phosphate phosphatase (n-C16:0) (EC 3.1.3.27), no gene assigned.
- Glycerol-3-phosphate + CDP-1,2-dihexadec-9-enoylglycerol → CMP + Phosphatidylglycerophosphate dihexadec-9-enoyl in the cytosol. Phosphatidylglycerol synthase (n-C16:1) (EC 2.7.8.5), no gene assigned.
- H2O + Phosphatidylglycerophosphate dihexadec-9-enoyl → H+ + Phosphate + Phosphatidylglycerol dihexadec-9-enoyl in the cytosol. phosphatidylglycerol phosphate phosphatase (n-C16:1) (EC 3.1.3.27), no gene assigned.
- Glycerol-3-phosphate + CDP-1,2-dioctadecanoylglycerol → CMP + Phosphatidylglycerophosphate dioctadecanoyl in the cytosol. Phosphatidylglycerol synthase (n-C18:0) (EC 2.7.8.5), no gene assigned.
- H2O + Phosphatidylglycerophosphate dioctadecanoyl → H+ + Phosphate + Phosphatidylglycerol dioctadecanoyl in the cytosol. phosphatidylglycerol phosphate phosphatase (n-C18:0) (EC 3.1.3.27), no gene assigned.
- Glycerol-3-phosphate + CDP-1,2-dioctadec-11-enoylglycerol → CMP + Phosphatidylglycerophosphate dioctadec-11-enoyl in the cytosol. Phosphatidylglycerol synthase (n-C18:1) (EC 2.7.8.5), no gene assigned.
- H2O + Phosphatidylglycerophosphate dioctadec-11-enoyl → H+ + Phosphate + Phosphatidylglycerol dioctadec-11-enoyl in the cytosol. phosphatidylglycerol phosphate phosphatase (n-C18:1) (EC 3.1.3.27), no gene assigned.
- ATP + 1,2-Diisoheptadecanoyl-sn-glycerol → ADP + 1,2-diisoheptadecanoyl-sn-glycerol 3-phosphate in the cytosol. isoheptadecanoyl-Diacylglycerol kinase (EC 2.7.1.107), no gene assigned.
- ATP + 1,2-Dianteisoheptadecanoyl-sn-glycerol → ADP + 1,2-dianteisoheptadecanoyl-sn-glycerol 3-phosphate in the cytosol. anteisoheptadecanoyl-Diacylglycerol kinase (EC 2.7.1.107), no gene assigned.
- ATP + 1,2-Diisotetradecanoyl-sn-glycerol → ADP + 1,2-diisotetradecanoyl-sn-glycerol 3-phosphate in the cytosol. isotetradecanoyl-Diacylglycerol kinase (EC 2.7.1.107), no gene assigned.
- ATP + 1,2-Diisopentadecanoyl-sn-glycerol → ADP + 1,2-diisopentadecanoyl-sn-glycerol 3-phosphate in the cytosol. isopentadecanoyl-Diacylglycerol kinase (EC 2.7.1.107), no gene assigned.
- ATP + 1,2-Dianteisopentadecanoyl-sn-glycerol → ADP + 1,2-dianteisopentadecanoyl-sn-glycerol 3-phosphate in the cytosol. anteisopentadecanoyl-Diacylglycerol kinase (EC 2.7.1.107), no gene assigned.
- ATP + 1,2-Diisohexadecanoyl-sn-glycerol → ADP + 1,2-diisohexadecanoyl-sn-glycerol 3-phosphate in the cytosol. isohexadecanoyl-Diacylglycerol kinase (EC 2.7.1.107), no gene assigned.
- Glycerol-3-phosphate + CDP-1,2-diisoheptadecanoylglycerol ⇌ CMP + Diisoheptadecanoylphosphatidylglycerophosphate in the cytosol. isoheptadecanoyl-CDPdiacylglycerol:sn-glycerol-3-phosphate 3-phosphatidyltransferase (EC 2.7.8.5), no gene assigned.
- H2O + Diisoheptadecanoylphosphatidylglycerophosphate → H+ + Phosphate + Diisoheptadecanoylphosphatidylglycerol in the cytosol. isoheptadecanoyl-Phosphatidylglycerophosphate phosphohydrolase (EC 3.1.3.27), no gene assigned.
- Glycerol-3-phosphate + CDP-1,2-dianteisoheptadecanoylglycerol ⇌ CMP + Dianteisoheptadecanoylphosphatidylglycerophosphate in the cytosol. anteisoheptadecanoyl-CDPdiacylglycerol:sn-glycerol-3-phosphate 3-phosphatidyltransferase (EC 2.7.8.5), no gene assigned.
- H2O + Dianteisoheptadecanoylphosphatidylglycerophosphate → H+ + Phosphate + Dianteisoheptadecanoylphosphatidylglycerol in the cytosol. anteisoheptadecanoyl-Phosphatidylglycerophosphate phosphohydrolase (EC 3.1.3.27), no gene assigned.
- Glycerol-3-phosphate + CDP-1,2-diisotetradecanoylglycerol ⇌ CMP + Diisotetradecanoylphosphatidylglycerophosphate in the cytosol. isotetradecanoyl-CDPdiacylglycerol:sn-glycerol-3-phosphate 3-phosphatidyltransferase (EC 2.7.8.5), no gene assigned.
- H2O + Diisotetradecanoylphosphatidylglycerophosphate → H+ + Phosphate + Diisotetradecanoylphosphatidylglycerol in the cytosol. isotetradecanoyl-Phosphatidylglycerophosphate phosphohydrolase (EC 3.1.3.27), no gene assigned.
- Glycerol-3-phosphate + CDP-1,2-diisopentadecanoylglycerol ⇌ CMP + Diisopentadecanoylphosphatidylglycerophosphate in the cytosol. isopentadecanoyl-CDPdiacylglycerol:sn-glycerol-3-phosphate 3-phosphatidyltransferase (EC 2.7.8.5), no gene assigned.
- H2O + Diisopentadecanoylphosphatidylglycerophosphate → H+ + Phosphate + Diisopentadecanoylphosphatidylglycerol in the cytosol. isopentadecanoyl-Phosphatidylglycerophosphate phosphohydrolase (EC 3.1.3.27), no gene assigned.
- Glycerol-3-phosphate + CDP-1,2-dianteisopentadecanoylglycerol ⇌ CMP + Dianteisopentadecanoylphosphatidylglycerophosphate in the cytosol. anteisopentadecanoyl-CDPdiacylglycerol:sn-glycerol-3-phosphate 3-phosphatidyltransferase (EC 2.7.8.5), no gene assigned.
- H2O + Dianteisopentadecanoylphosphatidylglycerophosphate → H+ + Phosphate + Dianteisopentadecanoylphosphatidylglycerol in the cytosol. anteisopentadecanoyl-Phosphatidylglycerophosphate phosphohydrolase (EC 3.1.3.27), no gene assigned.
- Glycerol-3-phosphate + CDP-1,2-diisohexadecanoylglycerol ⇌ CMP + Diisohexadecanoylphosphatidylglycerophosphate in the cytosol. isohexadecanoyl-CDPdiacylglycerol:sn-glycerol-3-phosphate 3-phosphatidyltransferase (EC 2.7.8.5), no gene assigned.
- H2O + Diisohexadecanoylphosphatidylglycerophosphate → H+ + Phosphate + Diisohexadecanoylphosphatidylglycerol in the cytosol. isohexadecanoyl-Phosphatidylglycerophosphate phosphohydrolase (EC 3.1.3.27), no gene assigned.
- H2O + phosphatidylglycerolphosphate (1-oleoyl, 2-palmitoyl) → Phosphate + (2S)-2,3-dihydroxypropyl (2R)-2-(hexadecanoyloxy)-3-[(9Z)-octadec-9-enoyloxy]propyl phosphate in the cytosol. PGP phosphatase (EC 3.1.3.27), no gene assigned.
- H2O + phosphatidylglycerolphosphate (1,2-di-stearoyl) → Phosphate + phosphatidylglycerol (dioctadecanoyl, n-C18:0) in the cytosol. phosphatidylglycerol phosphatase (EC 3.1.3.27), no gene assigned.
- H2O + 1,2-dipalmitoyl-phosphatidylglycerol-phosphate → Phosphate + (2R)-2,3-bis(hexadecanoyloxy)propyl (2S)-2,3-dihydroxypropyl phosphate in the cytosol. phosphatidylglycerol phosphatase (EC 3.1.3.27), no gene assigned.
- H2O + Phosphatidylglycerophosphate (dihexadec-9-enoyl, n-C16:1) → Phosphate + phosphatidylglycerol (dihexadec-9-enoyl, n-C16:1) in the cytosol. phosphatidylglycerol phosphatase (EC 3.1.3.27), no gene assigned.